Phenylalanine, tyrosine and tryptophan biosynthesis in Secundilactobacillus pentosiphilus
Subsystem of Lactobacillus sp. IWT25 strain IWT25 (Tjmoutinho/Lactobacillus), a genome-scale metabolic model of Secundilactobacillus pentosiphilus. It holds 12 reactions and 12 genes.
The model file names no subsystems; reactions are grouped by the subsystem or pathway that their identifiers have in BiGG, VMH, KEGG or MetaCyc, so a group may be only a fragment of its pathway.

1. Shikimate:NADP+ 3-oxidoreductase (rxn01740_c), EC 1.1.1.25, 1.1.1.282
   NADP + Shikimate <=> NADPH + H+ + 3-Dehydroshikimate  (cytosol)
   Genes: 1714682_._3_._peg_._1375

2. 5-O-(1-Carboxyvinyl)-3-phosphoshikimate phosphate-lyase (chorismate-forming) (rxn01255_c), EC 4.2.3.5
   5-O--1-Carboxyvinyl-3-phosphoshikimate => Phosphate + Chorismate  (cytosol)
   Genes: 1714682_._3_._peg_._2007

3. Chorismate pyruvate-lyase (amino-accepting) (rxn00727_c), EC 4.1.3.27
   L-Glutamine + Chorismate => Pyruvate + L-Glutamate + H+ + Anthranilate  (cytosol)
   Genes: 1714682_._3_._peg_._1376 and 1714682_._3_._peg_._1377

4. N-(5-Phospho-D-ribosyl)anthranilate:pyrophosphate phosphoribosyl-transferase (rxn00791_c), EC 2.4.2.18
   Anthranilate + PRPP => PPi + H+ + N-5-phosphoribosyl-anthranilate  (cytosol)
   Genes: 1714682_._3_._peg_._1378

5. N-(5-Phospho-beta-D-ribosyl)anthranilate ketol-isomerase (rxn02508_c), EC 5.3.1.24
   N-5-phosphoribosyl-anthranilate <=> 1-(2-carboxyphenylamino)-1-deoxyribulose 5-phosphate  (cytosol)
   Genes: 1714682_._3_._peg_._1380

6. 1-(2-Carboxyphenylamino)-1-deoxy-D-ribulose-5-phosphate carboxy-lyase(cyclizing) (rxn02507_c), EC 4.1.1.48
   H+ + 1-(2-carboxyphenylamino)-1-deoxyribulose 5-phosphate => H2O + CO2 + Indoleglycerol phosphate  (cytosol)
   Genes: 1714682_._3_._peg_._1379

7. (1S,2R)-1-C-(indol-3-yl)glycerol 3-phosphate D-glyceraldehyde-3-phosphate-lyase (rxn01682_c), EC 4.1.2.8, 4.2.1.20
   Indoleglycerol phosphate <=> Glyceraldehyde3-phosphate + indol  (cytosol)
   Genes: 1714682_._3_._peg_._1381 and 1714682_._3_._peg_._1382

8. L-serine hydro-lyase (adding indole; L-tryptophan-forming) (rxn00474_c), EC 4.2.1.122, 4.2.1.20
   L-Serine + indol => H2O + L-Tryptophan  (cytosol)
   Genes: 1714682_._3_._peg_._1381 and 1714682_._3_._peg_._1382

9. chorismate pyruvate-lyase (amino-accepting; anthranilate-forming) (rxn00726_c), EC 4.1.3.27
   NH3 + Chorismate => H2O + Pyruvate + H+ + Anthranilate  (cytosol)
   Genes: 1714682_._3_._peg_._1376 and 1714682_._3_._peg_._1377

10. L-arogenate:2-oxoglutarate aminotransferase (rxn01270_c), EC 2.6.1.57, 2.6.1.78
   Oxaloacetate + Pretyrosine <=> L-Aspartate + Prephenate  (cytosol)
   Genes: 1714682_._3_._peg_._2415

11. Phosphoenolpyruvate:D-erythrose-4-phosphate C-(1-carboxyvinyl)transferase (phosphate hydrolysing, 2-carboxy-2-oxoethyl-forming) (rxn01332_c), EC 2.5.1.54, 4.1.2.15
   H2O + Phosphoenolpyruvate + D-Erythrose4-phosphate => Phosphate + DAHP  (cytosol)
   Genes: 1714682_._3_._peg_._1374

12. 2-Dehydro-3-deoxy-D-arabino-heptonate 7-phosphate phosphate-lyase (cyclyzing) (rxn02212_c), EC 4.2.3.4
   DAHP => Phosphate + 5-Dehydroquinate  (cytosol)
   Genes: 1714682_._3_._peg_._1373

Genes: 1714682_._3_._peg_._1381, 1714682_._3_._peg_._1382, 1714682_._3_._peg_._1373, 1714682_._3_._peg_._1376, 1714682_._3_._peg_._1377, 1714682_._3_._peg_._1375, 1714682_._3_._peg_._2007, 1714682_._3_._peg_._2415, 1714682_._3_._peg_._1380, 1714682_._3_._peg_._1378, 1714682_._3_._peg_._1374, 1714682_._3_._peg_._1379